1-deoxy-D-xylulose 5-phosphate biosynthesis in Ruegeria meonggei

Class: Metabolic intermediate biosynthesis. Proteins placed by automatic annotation (unreviewed entries).

Sub-pathway: 1-deoxy-D-xylulose 5-phosphate from D-glyceraldehyde 3-phosphate and pyruvate
Step 1 of 1: 1-deoxy-D-xylulose-5-phosphate synthase (EC 2.2.1.7). Genes: dxs (RUM8411_02055, A0A1X6Z9J7)
  D-glyceraldehyde 3-phosphate + pyruvate + H(+) = 1-deoxy-D-xylulose 5-phosphate + CO2 [RHEA:12605]
